Aliivibrio_sp__A2_bc49__testmultiplegenomes_RAST_fbamodel_SEED_model (TheMEMOLab/SalmonMicrobialGenomeAtlas_SMGA): Reactions with no subsystem (part 1 of 3)
Organism: Aliivibrio sp.
318 reactions and 246 genes.

1. succinate dehyrdogenase (rxn10126_c0)
   FADH2 + Ubiquinone-8 => FAD + H+ + Ubiquinol-8  (cytosol_0)
   Genes: Aliivibrio_sp._A2_bc49__testmultiplegenomes.RAST.CDS.1560 or Aliivibrio_sp._A2_bc49__testmultiplegenomes.RAST.CDS.1559

2. Biotin sulfoxide reductase (rxn08178_c0)
   NADH + H+ + d-biotin d-sulfoxide => H2O + NAD + BIOT  (cytosol_0)
   Genes: Aliivibrio_sp._A2_bc49__testmultiplegenomes.RAST.CDS.2891 or Aliivibrio_sp._A2_bc49__testmultiplegenomes.RAST.CDS.2891 or Aliivibrio_sp._A2_bc49__testmultiplegenomes.RAST.CDS.2891

3. GramNegativeBiomass auto biomass (bio1)
   0.00280616 TPP + 0.0472019 L-Tryptophan + 0.00280616 CoA + 0.0250106 core oligosaccharide lipid A + 0.352233 L-Valine + 0.00280616 Ca2+ + 0.179456 L-Serine + 0.0792636 L-Histidine + 0.0311453 Stearoylcardiolipin (B. subtilis) + 0.219088 L-Glutamine + 0.127801 L-Methionine + 0.154519 L-Phenylalanine + 0.00280616 NADP + 0.00280616 Menaquinone 8 + 0.00280616 fe3 + 0.246697 L-Arginine + 40.1102 ATP + 0.0250106 Peptidoglycan polymer (n subunits) + 0.200831 L-Asparagine + 0.00280616 Mn2+ + 0.00280616 2-Demethylmenaquinone 8 + 0.00280616 Zn2+ + 0.0250106 Bactoprenyl diphosphate + 0.00280616 S-Adenosyl-L-methionine + 0.00280616 K+ + 0.0761465 L-Cysteine + 0.200831 L-Aspartate + 0.00280616 Spermidine + 0.00280616 Heme + 0.0841036 CTP + 0.00280616 Pyridoxal phosphate + 0.0311453 phosphatidylethanolamine dioctadecanoyl + 0.0908319 UTP + 0.00280616 Cl- + 0.0194833 dATP + 0.211073 L-Threonine + 0.00280616 Ubiquinone-8 + 0.00280616 Tetrahydrofolate + 0.285438 L-Lysine + 0.0125616 dCTP + Protein biosynthesis + 0.00280616 ACP + 35.5403 H2O + DNA replication + 0.120677 L-Tyrosine + 0.219088 L-Glutamate + 0.50987 Glycine + 0.00280616 Riboflavin + 0.00280616 NAD + 0.0125616 dGTP + 0.00280616 Putrescine + 0.0194833 TTP + 0.00280616 Mg + 0.00280616 Sulfate + 0.00280616 Calomide + 0.00280616 Cu2+ + 0.00280616 BIOT + 0.00280616 5-Methyltetrahydrofolate + RNA transcription + 0.00280616 FAD + 0.00280616 GSH + 0.241799 L-Isoleucine + 0.375389 L-Leucine + 0.00280616 Fe2+ + 0.00280616 Siroheme + 0.135407 GTP + 0.00280616 FMN + 0.184355 L-Proline + 0.00280616 UDP-N-acetylglucosamine + 0.00280616 Co2+ + 0.427934 L-Alanine + 0.00280616 10-Formyltetrahydrofolate + 0.0311453 Phosphatidylglycerol dioctadecanoyl => 0.00280616 apo-ACP + 40 H+ + 0.00280616 Cobinamide + 0.484608 PPi + 0.00280616 Dimethylbenzimidazole + Biomass + 40 ADP + 39.9972 Phosphate + 0.0250106 Peptidoglycan polymer (n-1 subunits)  (cytosol_0)

4. Peptidoglycan subunit synthesis (rxn10199_c0)
   Undecaprenyl-diphospho-N-acetylmuramoyl--N-acetylglucosamine-L-ala-D-glu-meso-2-6-diaminopimeloyl-D-ala-D-ala + Peptidoglycan polymer (n-1 subunits) <=> Bactoprenyl diphosphate + Peptidoglycan polymer (n subunits)  (cytosol_0)
   Genes: Aliivibrio_sp._A2_bc49__testmultiplegenomes.RAST.CDS.2699 or Aliivibrio_sp._A2_bc49__testmultiplegenomes.RAST.CDS.114 or Aliivibrio_sp._A2_bc49__testmultiplegenomes.RAST.CDS.1215

5. 3-Hydroxy-2-methylpropanoate:NAD+ oxidoreductase (rxn01480_c0), EC 1.1.1.31
   NAD + 3-Hydroxyisobutyrate <=> NADH + H+ + 3-Oxo-2-methylpropanoate  (cytosol_0)
   Genes: Aliivibrio_sp._A2_bc49__testmultiplegenomes.RAST.CDS.2411 or Aliivibrio_sp._A2_bc49__testmultiplegenomes.RAST.CDS.445 or Aliivibrio_sp._A2_bc49__testmultiplegenomes.RAST.CDS.444

6. Dihydrolipoamide:NAD+ oxidoreductase (rxn01241_c0), EC 1.8.1.4
   NAD + Dihydrolipoamide <=> NADH + H+ + Lipoamide  (cytosol_0)
   Genes: Aliivibrio_sp._A2_bc49__testmultiplegenomes.RAST.CDS.2696 or Aliivibrio_sp._A2_bc49__testmultiplegenomes.RAST.CDS.97

7. protein dithiol NADP plus oxidoreductase (rxn06526_c0), EC 1.8.1.8
   NADP + Protein dithiol <=> NADPH + H+ + Protein disulfide  (cytosol_0)
   Genes: Aliivibrio_sp._A2_bc49__testmultiplegenomes.RAST.CDS.2640

8. Ferredoxin:NADP+ oxidoreductase (rxn05937_c0), EC 1.18.1.2
   NADP + H+ + Reducedferredoxin => NADPH + Oxidizedferredoxin  (cytosol_0)
   Genes: Aliivibrio_sp._A2_bc49__testmultiplegenomes.RAST.CDS.481

9. hydrogen ferredoxin oxidoreductase (rxn05759_c0), EC 1.12.7.2, 1.12.99.-
   2 H+ + 2 Reducedferredoxin <=> 2 Oxidizedferredoxin + H2  (cytosol_0)
   Genes: Aliivibrio_sp._A2_bc49__testmultiplegenomes.RAST.CDS.2475 or (Aliivibrio_sp._A2_bc49__testmultiplegenomes.RAST.CDS.2080 or Aliivibrio_sp._A2_bc49__testmultiplegenomes.RAST.CDS.2079) or Aliivibrio_sp._A2_bc49__testmultiplegenomes.RAST.CDS.1929 or Aliivibrio_sp._A2_bc49__testmultiplegenomes.RAST.CDS.1930

10. FACOAL160(ISO) (rxn05250_c0), EC 6.2.1.3
   ATP + CoA + fa6 => PPi + AMP + fa6coa  (cytosol_0)
   Genes: Aliivibrio_sp._A2_bc49__testmultiplegenomes.RAST.CDS.1868 or Aliivibrio_sp._A2_bc49__testmultiplegenomes.RAST.CDS.21 or Aliivibrio_sp._A2_bc49__testmultiplegenomes.RAST.CDS.563 or Aliivibrio_sp._A2_bc49__testmultiplegenomes.RAST.CDS.12

11. isohexadecanoyl-glycerol-3-phosphate O-acyltransferase (rxn10210_c0), EC 2.3.1.15
   Glycerol-3-phosphate + fa6coa => CoA + 1-isohexadecanoyl-sn-glycerol 3-phosphate  (cytosol_0)
   Genes: Aliivibrio_sp._A2_bc49__testmultiplegenomes.RAST.CDS.2559

12. Acyl carrier protein acetyltransferase (rxn05457_c0)
   CoA + Myristoyl-ACP <=> Myristoyl-CoA + ACP  (cytosol_0)
   Genes: Aliivibrio_sp._A2_bc49__testmultiplegenomes.RAST.CDS.521

13. myristoyl CoA hydrolase (rxn08441_c0), EC 3.1.2.2
   H2O + Myristoyl-CoA => CoA + H+ + Myristic acid  (cytosol_0)
   Genes: Aliivibrio_sp._A2_bc49__testmultiplegenomes.RAST.CDS.706

14. Lysophospholipase L2 (2-acylglycerophosphoethanolamine, n-C14:0) (rxn08839_c0), EC 3.1.1.5
   H2O + 2-Acyl-sn-glycero-3-phosphoethanolamine tetradecanoyl <=> H+ + Glycerophosphoethanolamine + Myristic acid  (cytosol_0)
   Genes: (Aliivibrio_sp._A2_bc49__testmultiplegenomes.RAST.CDS.4099 or Aliivibrio_sp._A2_bc49__testmultiplegenomes.RAST.CDS.4148) or (Aliivibrio_sp._A2_bc49__testmultiplegenomes.RAST.CDS.2522 or Aliivibrio_sp._A2_bc49__testmultiplegenomes.RAST.CDS.1276)

15. Lysophospholipase L1 (2-acylglycerophosphoethanolamine, n-C16:1) (periplasm) (rxn08807_c0), EC 3.1.1.5
   H2O + 1-Acyl-sn-glycero-3-phosphoethanolamine hexadec-9-enoyl <=> H+ + Glycerophosphoethanolamine + hexadecenoate  (cytosol_0)
   Genes: (Aliivibrio_sp._A2_bc49__testmultiplegenomes.RAST.CDS.4148 or Aliivibrio_sp._A2_bc49__testmultiplegenomes.RAST.CDS.4099) or (Aliivibrio_sp._A2_bc49__testmultiplegenomes.RAST.CDS.2522 or Aliivibrio_sp._A2_bc49__testmultiplegenomes.RAST.CDS.1276)

16. Lysophospholipase L2 (2-acylglycerophosphoethanolamine, n-C12:0) (rxn08838_c0), EC 3.1.1.5
   H2O + 2-Acyl-sn-glycero-3-phosphoethanolamine dodecanoyl <=> H+ + Glycerophosphoethanolamine + ddca  (cytosol_0)
   Genes: (Aliivibrio_sp._A2_bc49__testmultiplegenomes.RAST.CDS.4099 or Aliivibrio_sp._A2_bc49__testmultiplegenomes.RAST.CDS.4148) or (Aliivibrio_sp._A2_bc49__testmultiplegenomes.RAST.CDS.2522 or Aliivibrio_sp._A2_bc49__testmultiplegenomes.RAST.CDS.1276)

17. Lysophospholipase L2 (2-acylglycerophosphoethanolamine, n-C16:0) (rxn08841_c0), EC 3.1.1.5
   H2O + 2-Acyl-sn-glycero-3-phosphoethanolamine (n-C16:0) <=> H+ + Palmitate + Glycerophosphoethanolamine  (cytosol_0)
   Genes: (Aliivibrio_sp._A2_bc49__testmultiplegenomes.RAST.CDS.4099 or Aliivibrio_sp._A2_bc49__testmultiplegenomes.RAST.CDS.4148) or (Aliivibrio_sp._A2_bc49__testmultiplegenomes.RAST.CDS.2522 or Aliivibrio_sp._A2_bc49__testmultiplegenomes.RAST.CDS.1276)

18. Lysophospholipase L1 (2-acylglycerophosphotidate, n-C16:0) (periplasm) (rxn08799_c0), EC 3.1.1.5
   H2O + 1-hexadecanoyl-sn-glycerol 3-phosphate <=> 2 H+ + Glycerol-3-phosphate + Palmitate  (cytosol_0)
   Genes: (Aliivibrio_sp._A2_bc49__testmultiplegenomes.RAST.CDS.4099 or Aliivibrio_sp._A2_bc49__testmultiplegenomes.RAST.CDS.4148) or (Aliivibrio_sp._A2_bc49__testmultiplegenomes.RAST.CDS.2522 or Aliivibrio_sp._A2_bc49__testmultiplegenomes.RAST.CDS.1276)

19. glycerol-3-phosphate dehydrogenase (menaquinone-8) (rxn08557_c0), EC 1.1.99.5
   Glycerol-3-phosphate + Menaquinone 8 => Glycerone-phosphate + Menaquinol 8  (cytosol_0)
   Genes: (Aliivibrio_sp._A2_bc49__testmultiplegenomes.RAST.CDS.2986 or Aliivibrio_sp._A2_bc49__testmultiplegenomes.RAST.CDS.2985) or (Aliivibrio_sp._A2_bc49__testmultiplegenomes.RAST.CDS.2996 and Aliivibrio_sp._A2_bc49__testmultiplegenomes.RAST.CDS.2995)

20. Glycerone phosphate phosphohydrolase (alkaline optimum) (rxn00743_c0), EC 3.1.3.1, 3.1.3.2
   H2O + Glycerone-phosphate => Phosphate + Glycerone  (cytosol_0)
   Genes: Aliivibrio_sp._A2_bc49__testmultiplegenomes.RAST.CDS.876

21. fumarate reductase (rxn08527_c0), EC 1.3.99.1
   Fumarate + Menaquinol 8 <=> Succinate + Menaquinone 8  (cytosol_0)
   Genes: Aliivibrio_sp._A2_bc49__testmultiplegenomes.RAST.CDS.1560 and Aliivibrio_sp._A2_bc49__testmultiplegenomes.RAST.CDS.1559 and Aliivibrio_sp._A2_bc49__testmultiplegenomes.RAST.CDS.2658 and Aliivibrio_sp._A2_bc49__testmultiplegenomes.RAST.CDS.2659

22. fumarate reductase (rxn08528_c0), EC 1.3.99.1
   Fumarate + 2-Demethylmenaquinol 8 <=> Succinate + 2-Demethylmenaquinone 8  (cytosol_0)
   Genes: Aliivibrio_sp._A2_bc49__testmultiplegenomes.RAST.CDS.2659 and Aliivibrio_sp._A2_bc49__testmultiplegenomes.RAST.CDS.1560 and Aliivibrio_sp._A2_bc49__testmultiplegenomes.RAST.CDS.1559 and Aliivibrio_sp._A2_bc49__testmultiplegenomes.RAST.CDS.2658

23. protoporphyrinogen oxidase (anaerobic) (rxn09180_c0), EC 1.3.3.4
   3 Fumarate + ProtoporphyrinogenIX <=> 3 Succinate + Protoporphyrin  (cytosol_0)
   Genes: Aliivibrio_sp._A2_bc49__testmultiplegenomes.RAST.CDS.2407

24. O-Succinyl-L-homoserine succinate-lyase (adding cysteine) (rxn01816_c0), EC 2.5.1.48
   Succinate + H+ + Cystathionine <=> L-Cysteine + O-Succinyl-L-homoserine  (cytosol_0)
   Genes: Aliivibrio_sp._A2_bc49__testmultiplegenomes.RAST.CDS.9

25. Gly-Cys aminopeptidase (rxn12844_c0), EC 3.4.11.2
   H2O + Gly-Cys <=> Glycine + L-Cysteine  (cytosol_0)
   Genes: Aliivibrio_sp._A2_bc49__testmultiplegenomes.RAST.CDS.288 or Aliivibrio_sp._A2_bc49__testmultiplegenomes.RAST.CDS.1059 or Aliivibrio_sp._A2_bc49__testmultiplegenomes.RAST.CDS.2005 or Aliivibrio_sp._A2_bc49__testmultiplegenomes.RAST.CDS.1782

26. aminopeptidase (rxn12637_c0), EC 3.4.13.18
   H2O + gly-asp-L <=> Glycine + L-Aspartate  (cytosol_0)
   Genes: Aliivibrio_sp._A2_bc49__testmultiplegenomes.RAST.CDS.288 or Aliivibrio_sp._A2_bc49__testmultiplegenomes.RAST.CDS.1059 or Aliivibrio_sp._A2_bc49__testmultiplegenomes.RAST.CDS.2005 or Aliivibrio_sp._A2_bc49__testmultiplegenomes.RAST.CDS.1782

27. Gly-Phe aminopeptidase (rxn12846_c0), EC 3.4.11.2
   H2O + Gly-Phe <=> Glycine + L-Phenylalanine  (cytosol_0)
   Genes: Aliivibrio_sp._A2_bc49__testmultiplegenomes.RAST.CDS.288 or Aliivibrio_sp._A2_bc49__testmultiplegenomes.RAST.CDS.1059 or Aliivibrio_sp._A2_bc49__testmultiplegenomes.RAST.CDS.2005 or Aliivibrio_sp._A2_bc49__testmultiplegenomes.RAST.CDS.1782

28. aminopeptidase (rxn12641_c0), EC 3.4.13.18
   H2O + L-alanylglycine <=> Glycine + L-Alanine  (cytosol_0)
   Genes: Aliivibrio_sp._A2_bc49__testmultiplegenomes.RAST.CDS.288 or Aliivibrio_sp._A2_bc49__testmultiplegenomes.RAST.CDS.1059 or Aliivibrio_sp._A2_bc49__testmultiplegenomes.RAST.CDS.2005 or Aliivibrio_sp._A2_bc49__testmultiplegenomes.RAST.CDS.1782

29. Gly-Try aminopeptidase (rxn12847_c0), EC 3.4.11.2
   H2O + Gly-Tyr <=> Glycine + L-Tyrosine  (cytosol_0)
   Genes: Aliivibrio_sp._A2_bc49__testmultiplegenomes.RAST.CDS.288 or Aliivibrio_sp._A2_bc49__testmultiplegenomes.RAST.CDS.1059 or Aliivibrio_sp._A2_bc49__testmultiplegenomes.RAST.CDS.2005 or Aliivibrio_sp._A2_bc49__testmultiplegenomes.RAST.CDS.1782

30. aminopeptidase (rxn12646_c0), EC 3.4.13.18
   H2O + Gly-Gln <=> Glycine + L-Glutamine  (cytosol_0)
   Genes: Aliivibrio_sp._A2_bc49__testmultiplegenomes.RAST.CDS.288 or Aliivibrio_sp._A2_bc49__testmultiplegenomes.RAST.CDS.1059 or Aliivibrio_sp._A2_bc49__testmultiplegenomes.RAST.CDS.2005 or Aliivibrio_sp._A2_bc49__testmultiplegenomes.RAST.CDS.1782

31. methionyl aminopeptidase (rxn12634_c0)
   H2O + gly-glu-L <=> L-Glutamate + Glycine  (cytosol_0)
   Genes: Aliivibrio_sp._A2_bc49__testmultiplegenomes.RAST.CDS.288 or Aliivibrio_sp._A2_bc49__testmultiplegenomes.RAST.CDS.1059 or Aliivibrio_sp._A2_bc49__testmultiplegenomes.RAST.CDS.2005 or Aliivibrio_sp._A2_bc49__testmultiplegenomes.RAST.CDS.1782

32. 10-Formyltetrahydrofolate:L-glutamate ligase (ADP-forming) (rxn01210_c0), EC 6.3.2.12, 6.3.2.17
   ATP + L-Glutamate + 10-Formyltetrahydrofolate => ADP + Phosphate + H+ + 10-Formyl-THF-L-glutamate  (cytosol_0)
   Genes: Aliivibrio_sp._A2_bc49__testmultiplegenomes.RAST.CDS.578 and Aliivibrio_sp._A2_bc49__testmultiplegenomes.RAST.CDS.578

33. methionyl aminopeptidase (rxn12640_c0)
   H2O + ala-L-glu-L <=> L-Glutamate + L-Alanine  (cytosol_0)
   Genes: Aliivibrio_sp._A2_bc49__testmultiplegenomes.RAST.CDS.288 or Aliivibrio_sp._A2_bc49__testmultiplegenomes.RAST.CDS.1059 or Aliivibrio_sp._A2_bc49__testmultiplegenomes.RAST.CDS.2005 or Aliivibrio_sp._A2_bc49__testmultiplegenomes.RAST.CDS.1782

34. gamma glutamyltranspeptidase family protein (rxn02792_c0), EC 2.3.2.2
   L-Glutamate + H+ + L-3-Cyanoalanine => H2O + CO2 + gamma-Glutamyl-3-aminopropiononitrile  (cytosol_0)
   Genes: Aliivibrio_sp._A2_bc49__testmultiplegenomes.RAST.CDS.4023 or Aliivibrio_sp._A2_bc49__testmultiplegenomes.RAST.CDS.4022

35. methionyl aminopeptidase (rxn12644_c0)
   H2O + ala-L-Thr-L <=> L-Alanine + L-Threonine  (cytosol_0)
   Genes: Aliivibrio_sp._A2_bc49__testmultiplegenomes.RAST.CDS.288 or Aliivibrio_sp._A2_bc49__testmultiplegenomes.RAST.CDS.1059 or Aliivibrio_sp._A2_bc49__testmultiplegenomes.RAST.CDS.2005 or Aliivibrio_sp._A2_bc49__testmultiplegenomes.RAST.CDS.1782

36. aminopeptidase (rxn12639_c0), EC 3.4.13.18
   H2O + Ala-Gln <=> L-Alanine + L-Glutamine  (cytosol_0)
   Genes: Aliivibrio_sp._A2_bc49__testmultiplegenomes.RAST.CDS.288 or Aliivibrio_sp._A2_bc49__testmultiplegenomes.RAST.CDS.1059 or Aliivibrio_sp._A2_bc49__testmultiplegenomes.RAST.CDS.2005 or Aliivibrio_sp._A2_bc49__testmultiplegenomes.RAST.CDS.1782

37. aminopeptidase (rxn12633_c0), EC 3.4.13.18
   H2O + ala-L-asp-L <=> L-Alanine + L-Aspartate  (cytosol_0)
   Genes: Aliivibrio_sp._A2_bc49__testmultiplegenomes.RAST.CDS.288 or Aliivibrio_sp._A2_bc49__testmultiplegenomes.RAST.CDS.1059 or Aliivibrio_sp._A2_bc49__testmultiplegenomes.RAST.CDS.2005 or Aliivibrio_sp._A2_bc49__testmultiplegenomes.RAST.CDS.1782

38. aminopeptidase (rxn12642_c0), EC 3.4.13.18
   H2O + Ala-His <=> L-Alanine + L-Histidine  (cytosol_0)
   Genes: Aliivibrio_sp._A2_bc49__testmultiplegenomes.RAST.CDS.288 or Aliivibrio_sp._A2_bc49__testmultiplegenomes.RAST.CDS.1059 or Aliivibrio_sp._A2_bc49__testmultiplegenomes.RAST.CDS.2005 or Aliivibrio_sp._A2_bc49__testmultiplegenomes.RAST.CDS.1782

39. methionyl aminopeptidase (rxn12636_c0)
   H2O + H+ + met-L-ala-L <=> L-Alanine + L-Methionine  (cytosol_0)
   Genes: Aliivibrio_sp._A2_bc49__testmultiplegenomes.RAST.CDS.288 or Aliivibrio_sp._A2_bc49__testmultiplegenomes.RAST.CDS.1059 or Aliivibrio_sp._A2_bc49__testmultiplegenomes.RAST.CDS.2005 or Aliivibrio_sp._A2_bc49__testmultiplegenomes.RAST.CDS.1782

40. L-methionine-S-oxide reductase (rxn08918_c0), EC 1.8.4.5
   trdrd + L-Methionine Sulfoxide <=> H2O + L-Methionine + trdox  (cytosol_0)
   Genes: Aliivibrio_sp._A2_bc49__testmultiplegenomes.RAST.CDS.2891

41. L methionine thioredoxin disulfide S oxidoreductase L methionine R S oxide forming (rxn07439_c0), EC 1.8.4.14
   H2O + L-Methionine + trdox <=> trdrd + L-Methionine (R)-S-oxide  (cytosol_0)
   Genes: Aliivibrio_sp._A2_bc49__testmultiplegenomes.RAST.CDS.1064

42. O3 acetyl L serine thiosulfate 2 amino 2 carboxyethyltransferase reducing L cysteine forming (rxn05733_c0), EC 2.5.1.47, 2.5.1.49
   H2S2O3 + O-Acetyl-L-serine + trdrd => Acetate + H+ + Sulfite + L-Cysteine + trdox  (cytosol_0)
   Genes: Aliivibrio_sp._A2_bc49__testmultiplegenomes.RAST.CDS.357

43. phosphoadenylyl-sulfate reductase (glutaredoxin) (rxn09069_c0), EC 1.8.4.8
   3-phosphoadenylylsulfate + glutaredoxin (reduced) <=> Adenosine 3-5-bisphosphate + H+ + Sulfite + glutaredoxin (oxidized)  (cytosol_0)
   Genes: Aliivibrio_sp._A2_bc49__testmultiplegenomes.RAST.CDS.694 or Aliivibrio_sp._A2_bc49__testmultiplegenomes.RAST.CDS.1470

44. Adenosine 3 5 bisphosphate 3 phosphohydrolase (rxn00137_c0), EC 3.1.3.7
   H2O + Adenosine 3-5-bisphosphate => Phosphate + AMP  (cytosol_0)
   Genes: Aliivibrio_sp._A2_bc49__testmultiplegenomes.RAST.CDS.2541

45. ribonucleoside-diphosphate reductase (ADP) (glutaredoxin) (rxn09231_c0)
   ADP + glutaredoxin (reduced) <=> H2O + dADP + glutaredoxin (oxidized)  (cytosol_0)
   Genes: Aliivibrio_sp._A2_bc49__testmultiplegenomes.RAST.CDS.694 or Aliivibrio_sp._A2_bc49__testmultiplegenomes.RAST.CDS.1470

46. guanylate kinase (GMP:dATP) (rxn09562_c0)
   H+ + dATP + GMP <=> GDP + dADP  (cytosol_0)
   Genes: Aliivibrio_sp._A2_bc49__testmultiplegenomes.RAST.CDS.2324

47. ribonucleoside-diphosphate reductase (CDP) (glutaredoxin) (rxn09233_c0)
   CDP + glutaredoxin (reduced) <=> H2O + dCDP + glutaredoxin (oxidized)  (cytosol_0)
   Genes: Aliivibrio_sp._A2_bc49__testmultiplegenomes.RAST.CDS.1470 or Aliivibrio_sp._A2_bc49__testmultiplegenomes.RAST.CDS.694

48. ribonucleoside-diphosphate reductase (UDP) (glutaredoxin) (rxn09234_c0)
   UDP + glutaredoxin (reduced) <=> H2O + dUDP + glutaredoxin (oxidized)  (cytosol_0)
   Genes: Aliivibrio_sp._A2_bc49__testmultiplegenomes.RAST.CDS.694 or Aliivibrio_sp._A2_bc49__testmultiplegenomes.RAST.CDS.1470

49. peptide-methionine:thioredoxin-disulfide S-oxidoreductase (rxn07438_c0), EC 1.8.4.12
   H2O + trdox + Peptide-L-methionine <=> trdrd + Peptide-L-methionine (R)-S-oxide  (cytosol_0)
   Genes: Aliivibrio_sp._A2_bc49__testmultiplegenomes.RAST.CDS.4134 or Aliivibrio_sp._A2_bc49__testmultiplegenomes.RAST.CDS.1446

50. AMP sulfite thioredoxin disulfide oxidoreductaseadenosine 5 phosphosulfate forming (rxn05256_c0), EC 1.8.4.10
   APS + trdrd => AMP + H+ + Sulfite + trdox  (cytosol_0)
   Genes: Aliivibrio_sp._A2_bc49__testmultiplegenomes.RAST.CDS.2115

51. hydrogen peroxide reductase (thioredoxin) (rxn09296_c0), EC 1.11.1.-
   H2O2 + trdrd => 2 H2O + trdox  (cytosol_0)
   Genes: Aliivibrio_sp._A2_bc49__testmultiplegenomes.RAST.CDS.331

52. aminopeptidase (rxn12635_c0), EC 3.4.13.18
   H2O + Gly-Met <=> Glycine + L-Methionine  (cytosol_0)
   Genes: Aliivibrio_sp._A2_bc49__testmultiplegenomes.RAST.CDS.288 or Aliivibrio_sp._A2_bc49__testmultiplegenomes.RAST.CDS.1059 or Aliivibrio_sp._A2_bc49__testmultiplegenomes.RAST.CDS.2005 or Aliivibrio_sp._A2_bc49__testmultiplegenomes.RAST.CDS.1782

53. Gly-Leu aminopeptidase (rxn12845_c0), EC 3.4.11.2
   H2O + Gly-Leu <=> Glycine + L-Leucine  (cytosol_0)
   Genes: Aliivibrio_sp._A2_bc49__testmultiplegenomes.RAST.CDS.288 or Aliivibrio_sp._A2_bc49__testmultiplegenomes.RAST.CDS.1059 or Aliivibrio_sp._A2_bc49__testmultiplegenomes.RAST.CDS.2005 or Aliivibrio_sp._A2_bc49__testmultiplegenomes.RAST.CDS.1782

54. methionyl aminopeptidase (rxn12645_c0)
   H2O + gly-asn-L <=> Glycine + L-Asparagine  (cytosol_0)
   Genes: Aliivibrio_sp._A2_bc49__testmultiplegenomes.RAST.CDS.288 or Aliivibrio_sp._A2_bc49__testmultiplegenomes.RAST.CDS.1059 or Aliivibrio_sp._A2_bc49__testmultiplegenomes.RAST.CDS.2005 or Aliivibrio_sp._A2_bc49__testmultiplegenomes.RAST.CDS.1782

55. quinone reductase (rxn08976_c0), EC 1.6.5.2, 1.6.5.3
   NADH + H+ + 2-Demethylmenaquinone 8 => NAD + 2-Demethylmenaquinol 8  (cytosol_0)
   Genes: Aliivibrio_sp._A2_bc49__testmultiplegenomes.RAST.CDS.2634 or Aliivibrio_sp._A2_bc49__testmultiplegenomes.RAST.CDS.1198

56. NADH dehydrogenase (menaquinone-8 & 0 protons) (rxn08971_c0), EC 1.6.5.3
   NADH + H+ + Menaquinone 8 => NAD + Menaquinol 8  (cytosol_0)
   Genes: Aliivibrio_sp._A2_bc49__testmultiplegenomes.RAST.CDS.2634 or Aliivibrio_sp._A2_bc49__testmultiplegenomes.RAST.CDS.1198

57. Trimethylamine N-oxide reductase (menaquinol 8) (rxn09313_c0)
   H+ + (CH3)3NO + Menaquinol 8 <=> H2O + (CH3)3N + Menaquinone 8  (cytosol_0)
   Genes: Aliivibrio_sp._A2_bc49__testmultiplegenomes.RAST.CDS.3909 or Aliivibrio_sp._A2_bc49__testmultiplegenomes.RAST.CDS.3092 or Aliivibrio_sp._A2_bc49__testmultiplegenomes.RAST.CDS.3091 or Aliivibrio_sp._A2_bc49__testmultiplegenomes.RAST.CDS.3910

58. dihydroorotic acid (menaquinone-8) (rxn08336_c0), EC 1.3.3.1
   S-Dihydroorotate + Menaquinone 8 => Orotate + Menaquinol 8  (cytosol_0)
   Genes: Aliivibrio_sp._A2_bc49__testmultiplegenomes.RAST.CDS.1056

59. isopentadecanoyl-CDPdiacylglycerol:sn-glycerol-3-phosphate 3-phosphatidyltransferase (rxn10262_c0), EC 2.7.8.5
   Glycerol-3-phosphate + CDP-1,2-diisopentadecanoylglycerol <=> CMP + Diisopentadecanoylphosphatidylglycerophosphate  (cytosol_0)
   Genes: Aliivibrio_sp._A2_bc49__testmultiplegenomes.RAST.CDS.646

60. isopentadecanoyl-Phosphatidylglycerophosphate phosphohydrolase (rxn10268_c0), EC 3.1.3.27
   H2O + Diisopentadecanoylphosphatidylglycerophosphate => Phosphate + H+ + Diisopentadecanoylphosphatidylglycerol  (cytosol_0)
   Genes: Aliivibrio_sp._A2_bc49__testmultiplegenomes.RAST.CDS.1680 or Aliivibrio_sp._A2_bc49__testmultiplegenomes.RAST.CDS.737

61. anteisopentadecanoyl-glycerol-3-phosphate O-acyltransferase (rxn10209_c0), EC 2.3.1.15
   Glycerol-3-phosphate + fa4coa => CoA + 1-anteisopentadecanoyl-sn-glycerol 3-phosphate  (cytosol_0)
   Genes: Aliivibrio_sp._A2_bc49__testmultiplegenomes.RAST.CDS.2559

62. isoheptadecanoyl-glycerol-3-phosphate O-acyltransferase (rxn10205_c0), EC 2.3.1.15
   Glycerol-3-phosphate + fa11coa => CoA + 1-isoheptadecanoyl-sn-glycerol 3-phosphate  (cytosol_0)
   Genes: Aliivibrio_sp._A2_bc49__testmultiplegenomes.RAST.CDS.2559

63. Lysophospholipase L2 (2-acylglycerophosphotidate, n-C12:0) (rxn08817_c0), EC 3.1.1.5
   H2O + 2-dodecanoyl-sn-glycerol 3-phosphate <=> 2 H+ + Glycerol-3-phosphate + ddca  (cytosol_0)
   Genes: (Aliivibrio_sp._A2_bc49__testmultiplegenomes.RAST.CDS.4148 or Aliivibrio_sp._A2_bc49__testmultiplegenomes.RAST.CDS.4099) or (Aliivibrio_sp._A2_bc49__testmultiplegenomes.RAST.CDS.2522 or Aliivibrio_sp._A2_bc49__testmultiplegenomes.RAST.CDS.1276)

64. Lysophospholipase L1 (2-acylglycerophosphotidate, n-C12:0) (periplasm) (rxn08796_c0), EC 3.1.1.5
   H2O + 1-dodecanoyl-sn-glycerol 3-phosphate <=> H+ + Glycerol-3-phosphate + ddca  (cytosol_0)
   Genes: (Aliivibrio_sp._A2_bc49__testmultiplegenomes.RAST.CDS.4148 or Aliivibrio_sp._A2_bc49__testmultiplegenomes.RAST.CDS.4099) or (Aliivibrio_sp._A2_bc49__testmultiplegenomes.RAST.CDS.1276 or Aliivibrio_sp._A2_bc49__testmultiplegenomes.RAST.CDS.2522)

65. Lysophospholipase L2 (2-acylglycerophosphotidate, n-C18:1) (rxn08823_c0), EC 3.1.1.5
   H2O + 2-octadec-11-enoyl-sn-glycerol 3-phosphate <=> 2 H+ + Glycerol-3-phosphate + octadecenoate  (cytosol_0)
   Genes: (Aliivibrio_sp._A2_bc49__testmultiplegenomes.RAST.CDS.4099 or Aliivibrio_sp._A2_bc49__testmultiplegenomes.RAST.CDS.4148) or (Aliivibrio_sp._A2_bc49__testmultiplegenomes.RAST.CDS.2522 or Aliivibrio_sp._A2_bc49__testmultiplegenomes.RAST.CDS.1276)

66. Lysophospholipase L1 (2-acylglycerophosphotidate, n-C18:1) (periplasm) (rxn08802_c0), EC 3.1.1.5
   H2O + 1-octadec-11-enoyl-sn-glycerol 3-phosphate <=> 2 H+ + Glycerol-3-phosphate + octadecenoate  (cytosol_0)
   Genes: (Aliivibrio_sp._A2_bc49__testmultiplegenomes.RAST.CDS.4148 or Aliivibrio_sp._A2_bc49__testmultiplegenomes.RAST.CDS.4099) or (Aliivibrio_sp._A2_bc49__testmultiplegenomes.RAST.CDS.2522 or Aliivibrio_sp._A2_bc49__testmultiplegenomes.RAST.CDS.1276)

67. anteisopentadecanoyl-CDPdiacylglycerol:sn-glycerol-3-phosphate 3-phosphatidyltransferase (rxn10263_c0), EC 2.7.8.5
   Glycerol-3-phosphate + CDP-1,2-dianteisopentadecanoylglycerol <=> CMP + Dianteisopentadecanoylphosphatidylglycerophosphate  (cytosol_0)
   Genes: Aliivibrio_sp._A2_bc49__testmultiplegenomes.RAST.CDS.646

68. anteisopentadecanoyl-Phosphatidylglycerophosphate phosphohydrolase (rxn10269_c0), EC 3.1.3.27
   H2O + Dianteisopentadecanoylphosphatidylglycerophosphate => Phosphate + H+ + Dianteisopentadecanoylphosphatidylglycerol  (cytosol_0)
   Genes: Aliivibrio_sp._A2_bc49__testmultiplegenomes.RAST.CDS.1680 or Aliivibrio_sp._A2_bc49__testmultiplegenomes.RAST.CDS.737

69. glycerol-3-phosphate acyltransferase (C18:0) (rxn08551_c0), EC 2.3.1.15
   H+ + Glycerol-3-phosphate + Octadecanoyl-ACP => ACP + 1-octadecanoyl-sn-glycerol 3-phosphate  (cytosol_0)
   Genes: Aliivibrio_sp._A2_bc49__testmultiplegenomes.RAST.CDS.2559

70. stearyl-ACP:[acyl-carrier-protein] transferase (rxn05459_c0), EC 2.3.1.3
   CoA + H+ + Octodecanoyl-ACP <=> strcoa + ACP  (cytosol_0)
   Genes: Aliivibrio_sp._A2_bc49__testmultiplegenomes.RAST.CDS.521

71. acyl-[acyl-carrier-protein] synthetase  (n-C16:1) (rxn08017_c0), EC 6.2.1.20
   ATP + ACP + hexadecenoate => PPi + AMP + 2 H+ + Hexadecenoyl-ACP  (cytosol_0)
   Genes: Aliivibrio_sp._A2_bc49__testmultiplegenomes.RAST.CDS.604 or (Aliivibrio_sp._A2_bc49__testmultiplegenomes.RAST.CDS.1532 or Aliivibrio_sp._A2_bc49__testmultiplegenomes.RAST.CDS.524 or Aliivibrio_sp._A2_bc49__testmultiplegenomes.RAST.CDS.1531)

72. glycerol-3-phosphate acyltransferase (C16:1) (rxn08550_c0), EC 2.3.1.15
   2 H+ + Glycerol-3-phosphate + Hexadecenoyl-ACP => ACP + 1-hexadec-9-enoyl-sn-glycerol 3-phosphate  (cytosol_0)
   Genes: Aliivibrio_sp._A2_bc49__testmultiplegenomes.RAST.CDS.2559

73. palmitate acyl carrier protein ligase (rxn08016_c0), EC 6.2.1.20
   ATP + Palmitate + ACP => PPi + AMP + 2 H+ + Palmitoyl-ACP  (cytosol_0)
   Genes: Aliivibrio_sp._A2_bc49__testmultiplegenomes.RAST.CDS.604

74. glycerol-3-phosphate acyltransferase (C16:0) (rxn08549_c0), EC 2.3.1.15
   2 H+ + Glycerol-3-phosphate + Palmitoyl-ACP => ACP + 1-hexadecanoyl-sn-glycerol 3-phosphate  (cytosol_0)
   Genes: Aliivibrio_sp._A2_bc49__testmultiplegenomes.RAST.CDS.2559 or (Aliivibrio_sp._A2_bc49__testmultiplegenomes.RAST.CDS.1531 or Aliivibrio_sp._A2_bc49__testmultiplegenomes.RAST.CDS.524 or Aliivibrio_sp._A2_bc49__testmultiplegenomes.RAST.CDS.1532)

75. acyl-[acyl-carrier-protein] synthetase  (n-C8:0) (rxn08022_c0), EC 6.2.1.20, 6.2.1.47
   ATP + octanoate + ACP => PPi + AMP + H+ + Octanoyl-ACP  (cytosol_0)
   Genes: Aliivibrio_sp._A2_bc49__testmultiplegenomes.RAST.CDS.604

76. laurate acyl carrier protein ligase (rxn08020_c0), EC 6.2.1.20
   ATP + ddca + ACP => PPi + AMP + H+ + Dodecanoyl-ACP  (cytosol_0)
   Genes: (Aliivibrio_sp._A2_bc49__testmultiplegenomes.RAST.CDS.1532 or Aliivibrio_sp._A2_bc49__testmultiplegenomes.RAST.CDS.524 or Aliivibrio_sp._A2_bc49__testmultiplegenomes.RAST.CDS.1531) or Aliivibrio_sp._A2_bc49__testmultiplegenomes.RAST.CDS.604

77. glycerol-3-phosphate acyltransferase (C12:0) (rxn08546_c0), EC 2.3.1.15
   Glycerol-3-phosphate + Dodecanoyl-ACP => ACP + 1-dodecanoyl-sn-glycerol 3-phosphate  (cytosol_0)
   Genes: Aliivibrio_sp._A2_bc49__testmultiplegenomes.RAST.CDS.2559 or (Aliivibrio_sp._A2_bc49__testmultiplegenomes.RAST.CDS.1532 or Aliivibrio_sp._A2_bc49__testmultiplegenomes.RAST.CDS.524 or Aliivibrio_sp._A2_bc49__testmultiplegenomes.RAST.CDS.1531)

78. acyl-[acyl-carrier-protein] synthetase  (n-C14:1) (rxn08015_c0), EC 6.2.1.20
   ATP + ACP + tetradecenoate => PPi + AMP + 2 H+ + Tetradecenoyl-ACP  (cytosol_0)
   Genes: Aliivibrio_sp._A2_bc49__testmultiplegenomes.RAST.CDS.1532 or Aliivibrio_sp._A2_bc49__testmultiplegenomes.RAST.CDS.1531 or Aliivibrio_sp._A2_bc49__testmultiplegenomes.RAST.CDS.524

79. glycerol-3-phosphate acyltransferase (C14:1) (rxn08548_c0), EC 2.3.1.15
   2 H+ + Glycerol-3-phosphate + Tetradecenoyl-ACP => ACP + 1-tetradec-7-enoyl-sn-glycerol 3-phosphate  (cytosol_0)
   Genes: Aliivibrio_sp._A2_bc49__testmultiplegenomes.RAST.CDS.2559 or (Aliivibrio_sp._A2_bc49__testmultiplegenomes.RAST.CDS.1531 or Aliivibrio_sp._A2_bc49__testmultiplegenomes.RAST.CDS.524 or Aliivibrio_sp._A2_bc49__testmultiplegenomes.RAST.CDS.1532)

80. Lysophospholipase L1 (2-acylglycerophosphotidate, n-C14:1) (periplasm) (rxn08798_c0), EC 3.1.1.5
   H2O + 1-tetradec-7-enoyl-sn-glycerol 3-phosphate => 2 H+ + Glycerol-3-phosphate + tetradecenoate  (cytosol_0)
   Genes: (Aliivibrio_sp._A2_bc49__testmultiplegenomes.RAST.CDS.4099 or Aliivibrio_sp._A2_bc49__testmultiplegenomes.RAST.CDS.4148) or (Aliivibrio_sp._A2_bc49__testmultiplegenomes.RAST.CDS.2522 or Aliivibrio_sp._A2_bc49__testmultiplegenomes.RAST.CDS.1276)

81. Phosphatidylglycerol synthase (n-C16:0) (rxn09111_c0), EC 2.7.8.5
   Glycerol-3-phosphate + CDP-1,2-dihexadecanoylglycerol <=> CMP + Phosphatidylglycerophosphate dihexadecanoyl  (cytosol_0)
   Genes: Aliivibrio_sp._A2_bc49__testmultiplegenomes.RAST.CDS.646

82. phosphatidylglycerol phosphate phosphatase (n-C16:0) (rxn09104_c0), EC 3.1.3.27
   H2O + Phosphatidylglycerophosphate dihexadecanoyl => Phosphate + H+ + Phosphatidylglycerol dihexadecanoyl  (cytosol_0)
   Genes: Aliivibrio_sp._A2_bc49__testmultiplegenomes.RAST.CDS.1680 or Aliivibrio_sp._A2_bc49__testmultiplegenomes.RAST.CDS.737

83. apolipoprotein N-acyltransferase (phosphatidylglycerol, periplasm) (rxn08120_c0)
   applipoprotein + Phosphatidylglycerol dihexadecanoyl <=> H+ + Lipoprotein + 2-Acyl-sn-glycero-3-phosphoglycerol hexadecanoyl  (cytosol_0)
   Genes: Aliivibrio_sp._A2_bc49__testmultiplegenomes.RAST.CDS.1625

84. apolipoprotein N-acyltransferase (phosphatidylethanolamine, periplasm) (rxn08119_c0)
   applipoprotein + phosphatidylethanolamine dihexadecanoyl <=> H+ + Lipoprotein + 2-Acyl-sn-glycero-3-phosphoethanolamine (n-C16:0)  (cytosol_0)
   Genes: Aliivibrio_sp._A2_bc49__testmultiplegenomes.RAST.CDS.1625

85. 2-acyl-glycerophospho-ethanolamine acyltransferase (n-C16:0) (rxn07949_c0), EC 2.3.1.40
   ATP + Palmitate + 2-Acyl-sn-glycero-3-phosphoethanolamine (n-C16:0) => PPi + AMP + H+ + phosphatidylethanolamine dihexadecanoyl  (cytosol_0)
   Genes: Aliivibrio_sp._A2_bc49__testmultiplegenomes.RAST.CDS.604

86. 2-acyl-glycerophospho-glycerol acyltransferase (n-C16:0) (rxn07963_c0), EC 2.3.1.40
   ATP + Palmitate + 2-Acyl-sn-glycero-3-phosphoglycerol hexadecanoyl => PPi + AMP + H+ + Phosphatidylglycerol dihexadecanoyl  (cytosol_0)
   Genes: Aliivibrio_sp._A2_bc49__testmultiplegenomes.RAST.CDS.604

87. Lysophospholipase L2 (2-acylglycerophosphoglycerol, n-C16:0) (rxn08848_c0), EC 3.1.1.5
   H2O + 2-Acyl-sn-glycero-3-phosphoglycerol hexadecanoyl <=> H+ + Palmitate + Glycerophosphoglycerol  (cytosol_0)
   Genes: (Aliivibrio_sp._A2_bc49__testmultiplegenomes.RAST.CDS.4148 or Aliivibrio_sp._A2_bc49__testmultiplegenomes.RAST.CDS.4099) or (Aliivibrio_sp._A2_bc49__testmultiplegenomes.RAST.CDS.1276 or Aliivibrio_sp._A2_bc49__testmultiplegenomes.RAST.CDS.2522)

88. Lysophospholipase L2 (2-acylglycerophosphotidate, n-C16:0) (rxn08820_c0), EC 3.1.1.5
   H2O + 2-hexadecanoyl-sn-glycerol 3-phosphate <=> 2 H+ + Glycerol-3-phosphate + Palmitate  (cytosol_0)
   Genes: (Aliivibrio_sp._A2_bc49__testmultiplegenomes.RAST.CDS.4099 or Aliivibrio_sp._A2_bc49__testmultiplegenomes.RAST.CDS.4148) or (Aliivibrio_sp._A2_bc49__testmultiplegenomes.RAST.CDS.2522 or Aliivibrio_sp._A2_bc49__testmultiplegenomes.RAST.CDS.1276)

89. Phosphatidylglycerol synthase (n-C18:1) (rxn09114_c0), EC 2.7.8.5
   Glycerol-3-phosphate + CDP-1,2-dioctadec-11-enoylglycerol <=> CMP + Phosphatidylglycerophosphate dioctadec-11-enoyl  (cytosol_0)
   Genes: Aliivibrio_sp._A2_bc49__testmultiplegenomes.RAST.CDS.646

90. phosphatidylglycerol phosphate phosphatase (n-C18:1) (rxn09107_c0), EC 3.1.3.27
   H2O + Phosphatidylglycerophosphate dioctadec-11-enoyl => Phosphate + H+ + Phosphatidylglycerol dioctadec-11-enoyl  (cytosol_0)
   Genes: Aliivibrio_sp._A2_bc49__testmultiplegenomes.RAST.CDS.1680 or Aliivibrio_sp._A2_bc49__testmultiplegenomes.RAST.CDS.737

91. Lysophospholipase L2 (2-acylglycerophosphotidate, n-C18:0) (rxn08822_c0), EC 3.1.1.5
   H2O + 2-octadecanoyl-sn-glycerol 3-phosphate <=> 2 H+ + Glycerol-3-phosphate + ocdca  (cytosol_0)
   Genes: (Aliivibrio_sp._A2_bc49__testmultiplegenomes.RAST.CDS.4148 or Aliivibrio_sp._A2_bc49__testmultiplegenomes.RAST.CDS.4099) or (Aliivibrio_sp._A2_bc49__testmultiplegenomes.RAST.CDS.2522 or Aliivibrio_sp._A2_bc49__testmultiplegenomes.RAST.CDS.1276)

92. isopentadecanoyl-glycerol-3-phosphate O-acyltransferase (rxn10208_c0), EC 2.3.1.15
   Glycerol-3-phosphate + fa3coa => CoA + 1-isopentadecanoyl-sn-glycerol 3-phosphate  (cytosol_0)
   Genes: Aliivibrio_sp._A2_bc49__testmultiplegenomes.RAST.CDS.2559

93. Lysophospholipase L1 (2-acylglycerophosphotidate, n-C18:0) (periplasm) (rxn08801_c0), EC 3.1.1.5
   H2O + 1-octadecanoyl-sn-glycerol 3-phosphate <=> H+ + Glycerol-3-phosphate + ocdca  (cytosol_0)
   Genes: (Aliivibrio_sp._A2_bc49__testmultiplegenomes.RAST.CDS.4148 or Aliivibrio_sp._A2_bc49__testmultiplegenomes.RAST.CDS.4099) or (Aliivibrio_sp._A2_bc49__testmultiplegenomes.RAST.CDS.1276 or Aliivibrio_sp._A2_bc49__testmultiplegenomes.RAST.CDS.2522)

94. isohexadecanoyl-CDPdiacylglycerol:sn-glycerol-3-phosphate 3-phosphatidyltransferase (rxn10264_c0), EC 2.7.8.5
   Glycerol-3-phosphate + CDP-1,2-diisohexadecanoylglycerol <=> CMP + Diisohexadecanoylphosphatidylglycerophosphate  (cytosol_0)
   Genes: Aliivibrio_sp._A2_bc49__testmultiplegenomes.RAST.CDS.646

95. isohexadecanoyl-Phosphatidylglycerophosphate phosphohydrolase (rxn10270_c0), EC 3.1.3.27
   H2O + Diisohexadecanoylphosphatidylglycerophosphate => Phosphate + H+ + Diisohexadecanoylphosphatidylglycerol  (cytosol_0)
   Genes: Aliivibrio_sp._A2_bc49__testmultiplegenomes.RAST.CDS.1680 or Aliivibrio_sp._A2_bc49__testmultiplegenomes.RAST.CDS.737

96. Lysophospholipase L2 (2-acylglycerophosphotidate, n-C16:1) (rxn08821_c0), EC 3.1.1.5
   H2O + 2-hexadec-9-enoyl-sn-glycerol 3-phosphate <=> 2 H+ + Glycerol-3-phosphate + hexadecenoate  (cytosol_0)
   Genes: (Aliivibrio_sp._A2_bc49__testmultiplegenomes.RAST.CDS.4148 or Aliivibrio_sp._A2_bc49__testmultiplegenomes.RAST.CDS.4099) or (Aliivibrio_sp._A2_bc49__testmultiplegenomes.RAST.CDS.2522 or Aliivibrio_sp._A2_bc49__testmultiplegenomes.RAST.CDS.1276)

97. Phosphatidylglycerol synthase (n-C18:0) (rxn09113_c0), EC 2.7.8.5
   Glycerol-3-phosphate + CDP-1,2-dioctadecanoylglycerol <=> CMP + Phosphatidylglycerophosphate dioctadecanoyl  (cytosol_0)
   Genes: Aliivibrio_sp._A2_bc49__testmultiplegenomes.RAST.CDS.646

98. phosphatidylglycerol phosphate phosphatase (n-C18:0) (rxn09106_c0), EC 3.1.3.27
   H2O + Phosphatidylglycerophosphate dioctadecanoyl => Phosphate + H+ + Phosphatidylglycerol dioctadecanoyl  (cytosol_0)
   Genes: Aliivibrio_sp._A2_bc49__testmultiplegenomes.RAST.CDS.1680 or Aliivibrio_sp._A2_bc49__testmultiplegenomes.RAST.CDS.737

99. stearoyl-cardiolipin synthase (rxn10336_c0)
   2 Phosphatidylglycerol dioctadecanoyl => Stearoylcardiolipin (B. subtilis) + Glycerol  (cytosol_0)
   Genes: unknown gene

100. glycerol-3-phosphate acyltransferase (C14:0) (rxn08547_c0), EC 2.3.1.15
   Glycerol-3-phosphate + Myristoyl-ACP => ACP + 1-tetradecanoyl-sn-glycerol 3-phosphate  (cytosol_0)
   Genes: Aliivibrio_sp._A2_bc49__testmultiplegenomes.RAST.CDS.2559

101. 1-tetradecanoyl-sn-glycerol 3-phosphate O-acyltransferase (n-C14:0) (rxn08084_c0), EC 2.3.1.51
   H+ + Myristoyl-ACP + 1-tetradecanoyl-sn-glycerol 3-phosphate => ACP + 1,2-ditetradecanoyl-sn-glycerol 3-phosphate  (cytosol_0)
   Genes: Aliivibrio_sp._A2_bc49__testmultiplegenomes.RAST.CDS.2016 or Aliivibrio_sp._A2_bc49__testmultiplegenomes.RAST.CDS.2017

102. CDP-diacylglycerol synthetase (n-C14:0) (rxn08307_c0), EC 2.7.7.41
   CTP + 1,2-ditetradecanoyl-sn-glycerol 3-phosphate => PPi + H+ + CDP-1,2-ditetradecanoylglycerol  (cytosol_0)
   Genes: Aliivibrio_sp._A2_bc49__testmultiplegenomes.RAST.CDS.294

103. Phosphatidylserine syntase (n-C14:0) (rxn09206_c0), EC 2.7.8.8
   L-Serine + CDP-1,2-ditetradecanoylglycerol => CMP + 2 H+ + phosphatidylserine ditetradecanoyl  (cytosol_0)
   Genes: Aliivibrio_sp._A2_bc49__testmultiplegenomes.RAST.CDS.2573